Sec pathway in Telmatocola sphagniphila SP2T

Genome GCF_018398935.1 (Planctomycetota); 6 of 9 orthologous groups present.

- SecA, Preprotein translocase subunit SecA (COG0653): KIH39_RS05480 (WP_213498255.1, 1238 aa), KIH39_RS14370 (WP_213493929.1, 671 aa)
- SecE, Preprotein translocase subunit SecE (COG0690): KIH39_RS14325 (WP_213493925.1, 337 aa)
- SecY, Preprotein translocase subunit SecY (COG0201): KIH39_RS18555 (WP_213494720.1, 457 aa)
- Srp, Signal recognition particle GTPase Srp/Ffh (COG0541): KIH39_RS11130 (WP_213499411.1, 485 aa)
- FtsY, Signal recognition particle GTPase FtsY (COG0552): KIH39_RS17040 (WP_213494422.1, 304 aa)
- YidC, Membrane protein insertase Oxa1/YidC/SpoIIIJ (COG0706): KIH39_RS03395 (WP_213497865.1, 768 aa)
Not found in this genome: SecB (COG1952), SecG (COG1314), Oxa1 (COG1422)
